MapMan bin: Vesicle trafficking > post-Golgi trafficking > vesicle tethering > RAB-GTPase activities > D-class RAB GTPase
Species: Lupinus albus
Database: MapMan bin assignment (PLAZA 5.0)
Identifier: 22.3.4.1.4
Parent bin: Vesicle trafficking > post-Golgi trafficking > vesicle tethering > RAB-GTPase activities

Genes assigned to this bin (9):
- Lalb_Chr07g0195381
- Lalb_Chr13g0290631
- Lalb_Chr09g0329861
- Lalb_Chr03g0040431
- Lalb_Chr19g0126501
- Lalb_Chr01g0021601
- Lalb_Chr00c54g0413691
- Lalb_Chr16g0386481
- Lalb_Chr05g0220971
